Terpenoid backbone biosynthesis in Bifidobacterium adolescentis ERR1203960
Subsystem of AGORA2 Bifidobacterium adolescentis ERR1203960, a genome-scale metabolic model of Bifidobacterium adolescentis ERR1203960, version 2.01. It holds 13 reactions and 7 genes.

- Glyceraldehyde 3-phosphate + H+ + Pyruvate -> CO2 + 1-deoxy-D-xylulose 5-phosphate in the cytosol. 1-deoxy-D-xylulose 5-phosphate synthase (EC 4.1.3.37), encoded by ERR1203960.contigs.RAST.CDS.628.
- 1-deoxy-D-xylulose 5-phosphate + H+ + NADPH <-> 2-C-methyl-D-erythritol 4-phosphate + NADP+ in the cytosol. 1-deoxy-D-xylulose reductoisomerase, reversible (EC 1.1.1.267), encoded by ERR1203960.contigs.RAST.CDS.1791.
- 2-C-methyl-D-erythritol 4-phosphate + CTP + H+ -> 4-(cytidine 5-diphospho)-2-C-methyl-D-erythritol + Diphosphate in the cytosol. 2-C-methyl-D-erythritol 4-phosphate cytidylyltransferase (EC 2.7.7.60), encoded by ERR1203960.contigs.RAST.CDS.1080.
- 4-(cytidine 5-diphospho)-2-C-methyl-D-erythritol + ATP -> 2-phospho-4-(cytidine 5-diphospho)-2-C-methyl-D-erythritol + ADP + H+ in the cytosol. 4-(cytidine 5-diphospho)-2-C-methyl-D-erythritol kinase (EC 2.7.1.148), encoded by ERR1203960.contigs.RAST.CDS.758.
- 2-phospho-4-(cytidine 5-diphospho)-2-C-methyl-D-erythritol -> 2-C-methyl-D-erythritol 2,4-cyclodiphosphate + CMP in the cytosol. 2-C-methyl-D-erythritol 2,4-cyclodiphosphate synthase (EC 4.6.1.12), encoded by ERR1203960.contigs.RAST.CDS.1166.
- 2-C-methyl-D-erythritol 2,4-cyclodiphosphate + NADH -> 1-hydroxy-2-methyl-2-(E)-butenyl 4-diphosphate + H2O + NAD+ in the cytosol. 2C-methyl-D-erythritol 2,4 cyclodiphosphate dehydratase (EC 1.17.7.1), encoded by ERR1203960.contigs.RAST.CDS.1790.
- 1-hydroxy-2-methyl-2-(E)-butenyl 4-diphosphate + H+ + NADH -> Dimethylallyl diphosphate + H2O + NAD+ in the cytosol. 1-hydroxy-2-methyl-2-(E)-butenyl 4-diphosphate reductase (dmpp) (EC 1.17.1.2), encoded by ERR1203960.contigs.RAST.CDS.1691.
- 1-hydroxy-2-methyl-2-(E)-butenyl 4-diphosphate + H+ + NADPH <-> Dimethylallyl diphosphate + H2O + NADP+ in the cytosol. 4-hydroxy-3-methylbut-2-enyl diphosphate reductase (NADP), reversible (EC 1.17.1.2), encoded by ERR1203960.contigs.RAST.CDS.1691.
- 1-hydroxy-2-methyl-2-(E)-butenyl 4-diphosphate + H+ + NADH -> H2O + Isopentenyl diphosphate + NAD+ in the cytosol. 1-hydroxy-2-methyl-2-(E)-butenyl 4-diphosphate reductase (ipdp) (EC 1.17.1.2), encoded by ERR1203960.contigs.RAST.CDS.1691.
- all-trans-Heptaprenyl diphosphate + Isopentenyl diphosphate -> all-trans-Octaprenyl diphosphate + Diphosphate in the cytosol. all-trans-Heptaprenyltransferase (EC 2.5.1.90), no gene assigned.
- all-trans-Hexaprenyl diphosphate + Isopentenyl diphosphate -> all-trans-Heptaprenyl diphosphate + Diphosphate in the cytosol. trans-hexaprenyltranstransferase (EC 2.5.1.30), no gene assigned.
- Farnesyl diphosphate + 3 Isopentenyl diphosphate -> all-trans-Hexaprenyl diphosphate + 3 Diphosphate in the cytosol. Hexaprenyl-pyrophosphate-synthase (EC 2.5.1.83), no gene assigned.
- 1-hydroxy-2-methyl-2-(E)-butenyl 4-diphosphate + H+ + NADPH -> H2O + Isopentenyl diphosphate + NADP+ in the cytosol. isopentenyl-diphosphateNAD(P)+ oxidoreductase (EC 1.17.1.2), encoded by ERR1203960.contigs.RAST.CDS.1691.

Genes: ERR1203960.contigs.RAST.CDS.758, ERR1203960.contigs.RAST.CDS.1691, ERR1203960.contigs.RAST.CDS.1791, ERR1203960.contigs.RAST.CDS.628, ERR1203960.contigs.RAST.CDS.1790, ERR1203960.contigs.RAST.CDS.1166, ERR1203960.contigs.RAST.CDS.1080